AGORA2 Staphylococcus aureus ST228 18412, a genome-scale metabolic model of Staphylococcus aureus ST228 18412: subsystems with one or two reactions

Polycyclic aromatic hydrocarbon degradation
- 1-Hydroxy-2-naphthoate + 2 H+ + NADH + O2 → 1,2-Naphthalenediol + CO2 + H2O + NAD+ in the cytosol. Salicylate hydroxylase (EC 1.14.13.1), encoded by Staphylococcus_aureus_ST228_18412__.RAST.CDS.2157.
- H+ + NADH + O2 + Salicylic acid, o-Hydroxybenzoic acid → Catechol + CO2 + H2O + NAD+ in the cytosol. salicylate,NADH:oxygen oxidoreductase (1-hydroxylating, decarboxylating) (EC 1.14.13.1), encoded by Staphylococcus_aureus_ST228_18412__.RAST.CDS.2157.

Benzoate degradation
- 2-Hydroxymuconate ⇌ 4-Oxalocrotonate in the cytosol. 4-oxalocrotonate tautomerase (EC 5.3.2.6), encoded by Staphylococcus_aureus_ST228_18412__.RAST.CDS.1236.

Vitamin B6 metabolism
- H2O + O-Phospho-4-hydroxy-L-threonine → 4-Hydroxy-L-threonine + phosphate in the cytosol. 4-Hydroxy-L-threonine synthase (EC 4.2.3.1), encoded by Staphylococcus_aureus_ST228_18412__.RAST.CDS.1204.
- Glyceraldehyde 3-phosphate + L-glutamine + D-ribulose 5-phosphate(2-) → L-glutamate + 3 H2O + H+ + phosphate + Pyridoxal 5-phosphate in the cytosol. Pyridoxine biosynthesis glutamine amidotransferase (EC 2.4.2.-), encoded by Staphylococcus_aureus_ST228_18412__.RAST.CDS.470 or Staphylococcus_aureus_ST228_18412__.RAST.CDS.469.

Aminobenzoate degradation
- 4-nitrophenyl phosphate(2-) + H2O → H+ + phosphate + 4-Hydroxynitrobenzene, p-Nitrophenol in the cytosol. 4-Nitrophenyl phosphate phosphohydrolase (EC 3.1.3.1, 3.1.3.2, 3.1.3.41), encoded by Staphylococcus_aureus_ST228_18412__.RAST.CDS.2487.
- Benzamide + H2O → benzoate + Ammonium in the cytosol. Acylamide aminohydrolase (EC 3.5.1.4), encoded by Staphylococcus_aureus_ST228_18412__.RAST.CDS.1880.

Methane metabolism
- formaldehyde + D-ribulose 5-phosphate(2-) ⇌ D-arabino-6-Phospho-hex-3-ulose in the cytosol. D-arabino-3-Hexulose 6-phosphate formaldehyde-lyase (EC 4.1.2.43), encoded by Staphylococcus_aureus_ST228_18412__.RAST.CDS.524.
- D-arabino-6-Phospho-hex-3-ulose ⇌ D-Fructose 6-phosphate in the cytosol. 6-phospho-3-hexuloisomerase (EC 5.3.1.27), encoded by Staphylococcus_aureus_ST228_18412__.RAST.CDS.525.

Oxidative phosphorylation
- 4 H+ [cytosol] + 0.5 O2 [cytosol] + Ubiquinol-8 [cytosol] → H2O [cytosol] + 4 H+ [extracellular space] + Ubiquinone-8 [cytosol]. Cytochrome Cbb3 oxidase (Ubiquinol) (EC 1.10.3.10), encoded by 1075082.3.919_10.peg or 1075082.3.920_9.peg or 1075082.3.921_11.peg or 1075082.3.922_12.peg.
- H2O + Diphosphate → H+ + 2 phosphate in the cytosol. Inorganic Diphosphatase (EC 3.6.1.1), encoded by Staphylococcus_aureus_ST228_18412__.RAST.CDS.1794.

tRNA Charging
- L-Glutamyl-tRNA(Glu) + H+ + NADPH → L-Glutamate 1-semialdehyde + NADP+ + tRNA (Glu) in the cytosol. glutamyl-tRNA reductase (EC 1.2.1.70), encoded by Staphylococcus_aureus_ST228_18412__.RAST.CDS.1546.
- ATP + L-glutamate + tRNA (Glu) → AMP + L-Glutamyl-tRNA(Glu) + Diphosphate in the cytosol. Glutamyl-tRNA synthetase (EC 6.1.1.17), encoded by Staphylococcus_aureus_ST228_18412__.RAST.CDS.478.

Miscellaneous
- CO2 + H2O ⇌ H+ + Bicarbonate in the cytosol. Carboxylic Acid Dissociation (EC 4.2.1.1), no gene assigned.

Selenoamino acid metabolism
- H2O + selenomethionine ⇌ 2-Oxobutanoate + Methaneselenol + Ammonium in the cytosol. Cystathionine Gamma-Lyase (EC 4.4.1.1), encoded by 1075082.3.407.peg.

Biosynthesis of siderophore group nonribosomal peptides
- H2O + Isochorismate → 2,3-Dihydro-2,3-dihydroxybenzoate + Pyruvate in the cytosol. isochorismatase (EC 3.3.2.1), encoded by Staphylococcus_aureus_ST228_18412__.RAST.CDS.2507.

Nitrogen metabolism
- NADH + 2 Nitric oxide + 2 O2 → H+ + NAD+ + 2 Nitrate in the cytosol. nitric oxide dioxygenase (EC 1.14.12.17), encoded by 1075082.3.206_88.peg.
- NADPH + 2 Nitric oxide + 2 O2 → H+ + NADP+ + 2 Nitrate in the cytosol. nitric oxide dioxygenase (EC 1.14.12.17), encoded by 1075082.3.206_88.peg.

Lipoate metabolism
- ATP + Lipoate ⇌ lipoyl-AMP(1-) + Diphosphate in the cytosol. RE1944 (EC 2.3.1.65), encoded by Staphylococcus_aureus_ST228_18412__.RAST.CDS.894 or Staphylococcus_aureus_ST228_18412__.RAST.CDS.296.

Sulfur metabolism
- 5 H+ + 3 NADPH + Sulfite → 3 H2O + Hydrogen sulfide + 3 NADP+ in the cytosol. sulfite reductase (NADPH2) (EC 1.8.1.2), encoded by 1075082.3.2461_15.peg.
- H+ + NADPH + Oxidized thioredoxin ⇌ NADP+ + Reduced thioredoxin in the cytosol. Thioredoxin reductase (EC 1.8.1.9), encoded by Staphylococcus_aureus_ST228_18412__.RAST.CDS.2225 or Staphylococcus_aureus_ST228_18412__.RAST.CDS.1352 or Staphylococcus_aureus_ST228_18412__.RAST.CDS.715.

Others
- H2O + Peptide-L-methionine + Oxidized thioredoxin ⇌ Peptide-L-methionine (R)-S-oxide + Reduced thioredoxin in the cytosol. Peptide-methionine thioredoxin-disulfide S-oxidoreductase, encoded by Staphylococcus_aureus_ST228_18412__.RAST.CDS.1297.